One subsystem of AGORA2 Lactobacillus animalis ERR2221327, a genome-scale metabolic model of Lactobacillus animalis ERR2221327, version 2.01: 7 reactions and 7 genes.
Reactions are grouped by the subsystem they have in other AGORA2 strains.

1. 5-deoxyadenosine nuclosidase
   5-Deoxyadenosine + H2O => 5-deoxyribose + Adenine  (cytoplasm)

2. L-Erythro-4-Hydroxyglutamate:2-Oxoglutarate Aminotransferase, EC 2.6.1.1
   2-Oxoglutarate + erythro-4-hydroxy-L-glutamate(1-) => 4-hydroxy-2-oxoglutarate(2-) + L-glutamate  (cytoplasm)
   Genes: ERR2221327.contigs.RAST.CDS.833 or ERR2221327.contigs.RAST.CDS.1222 or ERR2221327.contigs.RAST.CDS.1193

3. glutamate 5-kinase, EC 2.7.2.11
   ATP + L-glutamate => ADP + L-Glutamate 5-phosphate  (cytoplasm)
   Genes: ERR2221327.contigs.RAST.CDS.1693

4. Glutamate-5-semialdehyde dehydrogenase, reversible, EC 1.2.1.41
   L-Glutamate 5-phosphate + H+ + NADPH <=> L-Glutamate 5-semialdehyde + NADP+ + phosphate  (cytoplasm)
   Genes: ERR2221327.contigs.RAST.CDS.1694

5. methylthioadenosine nucleosidase, EC 3.2.2.16
   5-Methylthioadenosine + H2O => 5-Methylthio-D-ribose + Adenine  (cytoplasm)
   Genes: ERR2221327.contigs.RAST.CDS.1831 and ERR2221327.contigs.RAST.CDS.1831

6. L-ProlineNADP+ 5-oxidoreductase, EC 1.5.1.2
   NADP+ + L-proline <=> 1-Pyrroline-5-carboxylate + 2 H+ + NADPH  (cytoplasm)
   Genes: ERR2221327.contigs.RAST.CDS.75

7. L-ProlineNAD+ 5-Oxidoreductase, EC 1.5.1.2, 1.5.99.8
   NAD+ + L-proline => 1-Pyrroline-5-carboxylate + 2 H+ + NADH  (cytoplasm)
   Genes: ERR2221327.contigs.RAST.CDS.75

Genes: ERR2221327.contigs.RAST.CDS.833, ERR2221327.contigs.RAST.CDS.1222, ERR2221327.contigs.RAST.CDS.1193, ERR2221327.contigs.RAST.CDS.1694, ERR2221327.contigs.RAST.CDS.1693, ERR2221327.contigs.RAST.CDS.1831, ERR2221327.contigs.RAST.CDS.75

Subsystem: Arginine and proline metabolism